Aromatic amino acid biosynthesis in Methanomassiliicoccaceae archaeon DOK

Genome GCA_009911715.1 (Thermoplasmatota); 16 of 23 orthologous groups present.

- AroD, 3-dehydroquinate dehydratase (COG0710; EC 4.2.1.10): JS82_07545 (QHK17967.1, 435 aa)
  3-dehydroquinate = 3-dehydroshikimate + H2O
- AroE, Shikimate 5-dehydrogenase (COG0169; EC 1.1.1.25): JS82_07545 (QHK17967.1, 435 aa)
  shikimate + NADP(+) = 3-dehydroshikimate + NADPH + H(+)
- AroK2, Archaeal shikimate kinase (COG1685; EC 2.7.1.71): JS82_07550 (QHK17968.1, 279 aa)
  shikimate + ATP = 3-phosphoshikimate + ADP + H(+)
- AroA, 5-enolpyruvylshikimate-3-phosphate synthase (COG0128; EC 2.5.1.19): JS82_07555 (QHK17969.1, 419 aa)
  3-phosphoshikimate + phosphoenolpyruvate = 5-O-(1-carboxyvinyl)-3-phosphoshikimate + phosphate
- AroC, Chorismate synthase (COG0082; EC 4.2.3.5): JS82_07560 (QHK17970.1, 354 aa)
  5-O-(1-carboxyvinyl)-3-phosphoshikimate = chorismate + phosphate
- PheA, Chorismate mutase (COG1605; EC 5.4.99.5): JS82_06495 (QHK17771.1, 90 aa), JS82_07565 (QHK17971.1, 350 aa)
  chorismate = prephenate
- PheA2, Prephenate dehydratase (COG0077; EC 4.2.1.51): JS82_03555 (QHK17234.1, 190 aa)
  prephenate + H(+) = 3-phenylpyruvate + CO2 + H2O
- TyrA, Prephenate dehydrogenase (COG0287; EC 1.3.1.12): JS82_07565 (QHK17971.1, 350 aa)
  prephenate + NAD(+) = 3-(4-hydroxyphenyl)pyruvate + CO2 + NADH
- TrpE, Anthranilate/para-aminobenzoate synthases component I (COG0147): JS82_05410 (QHK17568.1, 487 aa)
- PabA, Anthranilate/para-aminobenzoate synthase component II (glutamine amidotransferase) (COG0512): JS82_05415 (QHK17569.1, 191 aa)
- TrpD, Anthranilate phosphoribosyltransferase glycosyltransferase domain (COG0547; EC 2.4.2.18): JS82_05420 (QHK17570.1, 353 aa)
  N-(5-phospho-beta-D-ribosyl)anthranilate + diphosphate = 5-phospho-alpha-D-ribose 1-diphosphate + anthranilate
- TrpF, Phosphoribosylanthranilate isomerase (COG0135; EC 5.3.1.24): JS82_05430 (QHK17572.1, 240 aa)
  N-(5-phospho-beta-D-ribosyl)anthranilate = 1-(2-carboxyphenylamino)-1-deoxy-D-ribulose 5-phosphate
- TrpC, Indole-3-glycerol phosphate synthase (COG0134; EC 4.1.1.48): JS82_05425 (QHK17571.1, 260 aa)
  1-(2-carboxyphenylamino)-1-deoxy-D-ribulose 5-phosphate + H(+) = (1S,2R)-1-C-(indol-3-yl)glycerol 3-phosphate + CO2 + H2O
- TrpA, Tryptophan synthase alpha chain (COG0159; EC 4.2.1.20): JS82_05445 (QHK17574.1, 261 aa)
  (1S,2R)-1-C-(indol-3-yl)glycerol 3-phosphate + L-serine = D-glyceraldehyde 3-phosphate + L-tryptophan + H2O
- TrpB, Tryptophan synthase beta chain (COG0133; EC 4.2.1.20): JS82_05450 (QHK17575.1, 396 aa)
  (1S,2R)-1-C-(indol-3-yl)glycerol 3-phosphate + L-serine = D-glyceraldehyde 3-phosphate + L-tryptophan + H2O
- TrpB2, Predicted alternative tryptophan synthase beta-subunit (paralog of TrpB) (COG1350; EC 4.2.1.20): JS82_00115 (QHK16638.1, 443 aa)
  (1S,2R)-1-C-(indol-3-yl)glycerol 3-phosphate + L-serine = D-glyceraldehyde 3-phosphate + L-tryptophan + H2O
Not found in this genome: AroGA (COG2876), AroG1 (COG0722), AroG2 (COG3200), AroB (COG0337), AroQ (COG0757), AroK (COG0703), AroH (COG4401)
